L-cysteine biosynthesis in Streptacidiphilus jiangxiensis

Class: Amino-acid biosynthesis. Proteins placed by automatic annotation (unreviewed entries).

Sub-pathway: L-cysteine from L-homocysteine and L-serine
Step 1 of 2: cystathionine beta-synthase (EC 4.2.1.22). Genes: SAMN05414137_101264 (A0A1H7FHU8)
  L-homocysteine + L-serine = L,L-cystathionine + H2O [RHEA:10112]
